PGSC0003DMG400026644 targets
Solanum tuberosum, PlantRegMap

Method: promoter motif matches that lie in conserved elements or pass the FunTFBS conservation filter

Targets with a functional binding site (FunTFBS) (7):
PGSC0003DMG400012998, PGSC0003DMG400020438, PGSC0003DMG400023367, PGSC0003DMG400025013, PGSC0003DMG400037159, PGSC0003DMG400037999, PGSC0003DMG400039830

Targets with a motif in a conserved element (67):
PGSC0003DMG400002303, PGSC0003DMG400002319, PGSC0003DMG400003304, PGSC0003DMG400003726, PGSC0003DMG400003749, PGSC0003DMG400003802, PGSC0003DMG400003916, PGSC0003DMG400003920, PGSC0003DMG400004146, PGSC0003DMG400004520, PGSC0003DMG400005409, PGSC0003DMG400005614, PGSC0003DMG400005798, PGSC0003DMG400005894, PGSC0003DMG400006243, PGSC0003DMG400006792, PGSC0003DMG400006933, PGSC0003DMG400007411, PGSC0003DMG400008077, PGSC0003DMG400008087, PGSC0003DMG400008928, PGSC0003DMG400009411, PGSC0003DMG400009743, PGSC0003DMG400009989, PGSC0003DMG400010523,
PGSC0003DMG400010719, PGSC0003DMG400011081, PGSC0003DMG400011099, PGSC0003DMG400012249, PGSC0003DMG400015421, PGSC0003DMG400016488, PGSC0003DMG400016516, PGSC0003DMG400016801, PGSC0003DMG400017398, PGSC0003DMG400018253, PGSC0003DMG400019162, PGSC0003DMG400019420, PGSC0003DMG400019871, PGSC0003DMG400019976, PGSC0003DMG400022139, PGSC0003DMG400023499, PGSC0003DMG400024621, PGSC0003DMG400024682, PGSC0003DMG400024892, PGSC0003DMG400027034, PGSC0003DMG400027918, PGSC0003DMG400028120, PGSC0003DMG400028128, PGSC0003DMG400028426, PGSC0003DMG400028437,
PGSC0003DMG400028692, PGSC0003DMG400029165, PGSC0003DMG400029414, PGSC0003DMG400029691, PGSC0003DMG400029916, PGSC0003DMG400030406, PGSC0003DMG400033569, PGSC0003DMG400042570, PGSC0003DMG401003767, PGSC0003DMG401007052, PGSC0003DMG401016449, PGSC0003DMG401024877, PGSC0003DMG401026367, PGSC0003DMG402006194, PGSC0003DMG402007955, PGSC0003DMG402017622, PGSC0003DMG403017663
